MapMan bin: RNA biosynthesis > RNA polymerase II-dependent transcription > transcription co-activation > MEDIATOR complex > middle module > component MED31
Species: Oryza sativa Japonica Group
Database: MapMan bin assignment (MapMan store resource 541)
Identifier: 15.3.4.4.2.6
Parent bin: RNA biosynthesis > RNA polymerase II-dependent transcription > transcription co-activation > MEDIATOR complex > middle module

Genes assigned to this bin (2):
- LOC4349407 (mediator of RNA polymerase II transcription subunit 31)
- LOC4342476 (mediator of RNA polymerase II transcription subunit 31)
